One subsystem of AGORA2 Bacteroides fluxus YIT 12057, a genome-scale metabolic model of Bacteroides fluxus YIT 12057, version 2.01: 14 reactions and 13 genes.

- D-Erythrose 4-phosphate + H2O + NAD+ ⇌ 4-Phospho-D-erythronate + 2 H+ + NADH in the cytosol. Erythrose 4-phosphate dehydrogenase (EC 1.2.1.72), encoded by 763034.3.1609.peg.
- 4-Phospho-D-erythronate + NAD+ ⇌ H+ + NADH + 2-Oxo-3-hydroxy-4-phosphobutanoate in the cytosol. Erythronate 4-phosphate (4per) dehydrogenase (EC 1.1.1.290), encoded by 763034.3.2857_3.peg or 763034.3.3641_4.peg.
- L-glutamate + 2-Oxo-3-hydroxy-4-phosphobutanoate ⇌ 2-Oxoglutarate + O-Phospho-4-hydroxy-L-threonine in the cytosol. O-Phospho-4-hydroxy-L-threonine:2-oxoglutarate aminotransferase (EC 2.6.1.52), encoded by 763034.3.3640.peg.
- H2O + O-Phospho-4-hydroxy-L-threonine → 4-Hydroxy-L-threonine + phosphate in the cytosol. 4-Hydroxy-L-threonine synthase (EC 4.2.3.1), encoded by g.3281.peg.898.
- 1-deoxy-D-xylulose 5-phosphate + NAD+ + O-Phospho-4-hydroxy-L-threonine → CO2 + 2 H2O + H+ + NADH + Pyridoxine 5-phosphate + phosphate in the cytosol. Pyridoxine 5-phosphate synthase (EC 2.6.99.2), encoded by 763034.3.peg.2269.
- O2 + Pyridoxine 5-phosphate → Hydrogen peroxide + Pyridoxal 5-phosphate in the cytosol. Pyridoxine 5-Phosphate Oxidase (EC 1.4.3.5), encoded by 763034.3.2816.peg.
- NAD+ + Pyridoxine 5-phosphate → H+ + NADH + Pyridoxal 5-phosphate in the cytosol. pyridoxine 5-phosphate oxidase (anaerboic (EC 1.4.3.5), encoded by 763034.3.peg.2816.
- NAD+ + O-Phospho-4-hydroxy-L-threonine ⇌ 2-Amino-3-oxo-4-phosphonooxybutyrate + H+ + NADH in the cytosol. NAD-dependent threonine 4-phosphate dehydrogenase (EC 1.1.1.262), encoded by 763034.3.1514_6.peg.
- 2-Amino-3-oxo-4-phosphonooxybutyrate + H+ → 3-Amino-2-oxopropyl phosphate + CO2 in the cytosol. 4-hydroxythreonine-4-phosphate dehydrogenase (EC 1.1.1.262), encoded by g.3281.peg.743.
- 3-Amino-2-oxopropyl phosphate + 1-deoxy-D-xylulose 5-phosphate → 2 H2O + H+ + Pyridoxine 5-phosphate + phosphate in the cytosol. pyridoxine 5-phosphate synthase (EC 2.6.99.2), encoded by 763034.3.2269.peg.
- ATP + Pyridoxamine → ADP + H+ + Pyridoxamine 5-phosphate in the cytosol. Pyridoxamine Kinase (EC 2.7.1.35), encoded by g.3281.peg.260.
- H2O + O2 + Pyridoxamine 5-phosphate → Hydrogen peroxide + Ammonium + Pyridoxal 5-phosphate in the cytosol. Pyridoxamine 5-Phosphate Oxidase (EC 1.4.3.5), encoded by 763034.3.peg.2816.
- ATP + Pyridoxal → ADP + H+ + Pyridoxal 5-phosphate in the cytosol. Pyridoxal Kinase (EC 2.7.1.35), encoded by 763034.3.1472_11.peg.
- ATP + Pyridoxine → ADP + H+ + Pyridoxine 5-phosphate in the cytosol. Pyridoxine Kinase (EC 2.7.1.35), encoded by g.3281.peg.260.

Genes: g.3281.peg.898, g.3281.peg.743, 763034.3.1609.peg, 763034.3.3640.peg, 763034.3.2816.peg, 763034.3.peg.2816, 763034.3.peg.2269, 763034.3.2269.peg, 763034.3.2857_3.peg, 763034.3.3641_4.peg, 763034.3.1514_6.peg, g.3281.peg.260, 763034.3.1472_11.peg

Subsystem: Vitamin B6 metabolism